Organism: [Pasteurella] mairii. Proteins placed by automatic annotation (unreviewed entries).

Sub-pathway: CDP-diacylglycerol from sn-glycerol 3-phosphate
Step 1 of 3: glycerol-3-phosphate 1-O-acyltransferase (EC 2.3.1.15). Genes: plsB (NCTC10699_01987, A0A379B6W0)
  sn-glycerol 3-phosphate + an acyl-CoA = a 1-acyl-sn-glycero-3-phosphate + CoA [RHEA:15325]
Step 2 of 3: 1-acylglycerol-3-phosphate O-acyltransferase (EC 2.3.1.51). Genes: plsC (NCTC10699_00329, A0A379B2J5)
  a 1-acyl-sn-glycero-3-phosphate + an acyl-CoA = a 1,2-diacyl-sn-glycero-3-phosphate + CoA [RHEA:19709]
Step 3 of 3: phosphatidate cytidylyltransferase (EC 2.7.7.41). Genes: cdsA (NCTC10699_00464, A0A379B2Y6)
  a 1,2-diacyl-sn-glycero-3-phosphate + CTP + H(+) = a CDP-1,2-diacyl-sn-glycerol + diphosphate [RHEA:16229]

Pathway: CDP-diacylglycerol biosynthesis (phospholipid metabolism) in [Pasteurella] mairii.
